Glutathione metabolism in Panurus biarmicus

Class: Sulfur metabolism. Proteins placed by automatic annotation (unreviewed entries).

Member: glutathione gamma-glutamate hydrolase (EC 3.4.19.13); gamma-glutamyltransferase (EC 2.3.2.2). Genes: Ggt1 (PANBIA_R07213, A0A7K6MA36)
  glutathione + H2O = L-cysteinylglycine + L-glutamate [RHEA:28807]
  an S-substituted glutathione + H2O = an S-substituted L-cysteinylglycine + L-glutamate [RHEA:59468]
  an N-terminal (5-L-glutamyl)-[peptide] + an alpha-amino acid = 5-L-glutamyl amino acid + an N-terminal L-alpha-aminoacyl-[peptide] [RHEA:23904]
Member: glutathione gamma-glutamate hydrolase (EC 3.4.19.13); gamma-glutamyltransferase (EC 2.3.2.2). Genes: Ggt5 (PANBIA_R06323, A0A7K6M9E8)
  an S-substituted glutathione + H2O = an S-substituted L-cysteinylglycine + L-glutamate [RHEA:59468]
  an N-terminal (5-L-glutamyl)-[peptide] + an alpha-amino acid = 5-L-glutamyl amino acid + an N-terminal L-alpha-aminoacyl-[peptide] [RHEA:23904]
  glutathione + H2O = L-cysteinylglycine + L-glutamate [RHEA:28807]
Member: glutathione gamma-glutamate hydrolase (EC 3.4.19.13); gamma-glutamyltransferase (EC 2.3.2.2). Genes: Ggt7 (PANBIA_R12576, A0A7K6M3G9)
  an S-substituted glutathione + H2O = an S-substituted L-cysteinylglycine + L-glutamate [RHEA:59468]
  glutathione + H2O = L-cysteinylglycine + L-glutamate [RHEA:28807]
  an N-terminal (5-L-glutamyl)-[peptide] + an alpha-amino acid = 5-L-glutamyl amino acid + an N-terminal L-alpha-aminoacyl-[peptide] [RHEA:23904]
